phaeogem Laminaria digitata MALE: L-valine degradation I
Organism: Laminaria digitata
5 reactions and 87 genes.

- (S)-3-hydroxy-isobutanoyl-CoA + H2O -> (S)-3-hydroxy-isobutanoate + H+ + CoA in the cytosol. 3-hydroxy-2-methylpropanoyl-CoA hydrolase, encoded by (L_digitata_M_contig6313_1_1) or (L_digitata_M_contig3682_5_1) or (L_digitata_M_contig10448_3_1) or (L_digitata_M_contig142936_1_1 and L_digitata_M_contig68402_1_1 and L_digitata_M_contig141759_1_1) or (L_digitata_M_contig2019_1_3) or (L_digitata_M_contig3245_1_1) or (L_digitata_M_contig3743_2_1) or (L_digitata_M_contig23582_1_1) or (L_digitata_M_contig108895_1_1) or (L_digitata_M_contig122043_1_1 and L_digitata_M_contig3216_8_1 and L_digitata_M_contig114451_1_1 and L_digitata_M_contig105625_1_1 and L_digitata_M_contig7837_1_1) or (L_digitata_M_contig103382_1_1 and L_digitata_M_contig90675_1_1) or (L_digitata_M_contig21193_1_2) or (L_digitata_M_contig28007_1_1) or (L_digitata_M_contig153714_1_1).
- (S)-3-hydroxy-isobutanoate + NAD+ -> H+ + NADH + (S)-methylmalonate-semialdehyde in the cytosol. 3-HYDROXYISOBUTYRATE-DEHYDROGENASE-RXN, encoded by (L_digitata_M_contig77343_1_1 and L_digitata_M_contig48804_2_1 and L_digitata_M_contig84092_2_1 and L_digitata_M_contig121468_1_1 and L_digitata_M_contig140963_1_1 and L_digitata_M_contig71622_1_1 and L_digitata_M_contig48195_1_1 and L_digitata_M_contig116693_1_1) or (L_digitata_M_contig20818_1_1) or (L_digitata_M_contig147644_1_1 and L_digitata_M_contig114261_1_1) or (L_digitata_M_contig7589_1_1) or (L_digitata_M_contig37386_1_1) or (L_digitata_M_contig22235_2_1) or (L_digitata_M_contig2411_1_1) or (L_digitata_M_contig7589_1_1 and L_digitata_M_contig7589_2_1) or (L_digitata_M_contig54254_1_1 and L_digitata_M_contig62771_2_1) or (L_digitata_M_contig2576_1_1) or (L_digitata_M_contig90675_2_1) or (L_digitata_M_contig7589_1_1 and L_digitata_M_contig99529_1_1 and L_digitata_M_contig7589_2_1 and L_digitata_M_contig99264_1_1) or (L_digitata_M_contig143024_1_1) or (L_digitata_M_contig116715_1_1) or (L_digitata_M_contig123183_1_1) or (L_digitata_M_contig117803_2_1) or (L_digitata_M_contig145804_2_1) or (L_digitata_M_contig97226_1_1) or (L_digitata_M_contig55192_2_1).
- H2O + (S)-methylmalonate-semialdehyde + CoA + NAD+ -> hydrogencarbonate + NADH + H+ + propanoyl-CoA in the cytosol. RXN-11213, encoded by (L_digitata_M_contig75527_1_1 and L_digitata_M_contig13948_4_1 and L_digitata_M_contig36518_1_1 and L_digitata_M_contig154741_2_1) or (L_digitata_M_contig147216_1_1 and L_digitata_M_contig117806_2_1) or (L_digitata_M_contig3620_6_1) or (L_digitata_M_contig56407_1_2) or (L_digitata_M_contig13948_4_1) or (L_digitata_M_contig99141_1_1 and L_digitata_M_contig3476_1_1 and L_digitata_M_contig118253_1_1 and L_digitata_M_contig51090_1_1) or (L_digitata_M_contig3476_1_1) or (L_digitata_M_contig75527_1_1) or (L_digitata_M_contig36518_1_1 and L_digitata_M_contig154741_2_1) or (L_digitata_M_contig2836_1_1) or (L_digitata_M_contig99141_1_1 and L_digitata_M_contig147216_1_1 and L_digitata_M_contig117806_2_1 and L_digitata_M_contig56407_1_2 and L_digitata_M_contig3476_1_1 and L_digitata_M_contig8397_1_1 and L_digitata_M_contig118253_1_1 and L_digitata_M_contig51090_1_1) or (L_digitata_M_contig99141_1_1 and L_digitata_M_contig118253_1_1 and L_digitata_M_contig51090_1_1) or (L_digitata_M_contig118253_1_1 and L_digitata_M_contig51090_1_1) or (L_digitata_M_contig8397_1_1).
- L-valine + 2-oxoglutarate <-> L-glutamate + 3-methyl-2-oxobutanoate in the cytosol. L-Valine:2-oxoglutarate aminotransferase, encoded by (L_digitata_M_contig4683_8_1) or (L_digitata_M_contig32144_1_1 and L_digitata_M_contig26650_1_1 and L_digitata_M_contig46566_1_1) or (L_digitata_M_contig32144_1_1) or (L_digitata_M_contig43883_1_1) or (L_digitata_M_contig26650_1_1 and L_digitata_M_contig46566_1_1) or (L_digitata_M_contig36930_1_2) or (L_digitata_M_contig142538_1_1 and L_digitata_M_contig118356_2_1) or (L_digitata_M_contig142203_1_1) or (L_digitata_M_contig36930_1_2 and L_digitata_M_contig43883_1_1) or (L_digitata_M_contig150739_1_1) or (L_digitata_M_contig29830_1_1 and L_digitata_M_contig52855_1_1 and L_digitata_M_contig118356_2_1 and L_digitata_M_contig142538_1_1 and L_digitata_M_contig14592_6_1 and L_digitata_M_contig14592_8_1 and L_digitata_M_contig151505_1_1 and L_digitata_M_contig93414_1_1 and L_digitata_M_contig79275_1_1 and L_digitata_M_contig58701_3_1 and L_digitata_M_contig142203_1_1) or (L_digitata_M_contig42654_2_1 and L_digitata_M_contig73958_2_1) or (L_digitata_M_contig14592_6_1) or (L_digitata_M_contig151505_1_1 and L_digitata_M_contig79275_1_1) or (L_digitata_M_contig142538_1_1) or (L_digitata_M_contig46566_1_1) or (L_digitata_M_contig87425_1_1).
- isobutanoyl-CoA + an oxidized electron-transfer flavoprotein + H+ -> methylacrylyl-CoA + a reduced electron-transfer flavoprotein in the cytosol. isobutyryl-CoA dehydrogenase, encoded by (L_digitata_M_contig104102_1_1) or (L_digitata_M_contig114658_2_1).

Genes: L_digitata_M_contig77343_1_1, L_digitata_M_contig48804_2_1, L_digitata_M_contig84092_2_1, L_digitata_M_contig121468_1_1, L_digitata_M_contig140963_1_1, L_digitata_M_contig71622_1_1, L_digitata_M_contig48195_1_1, L_digitata_M_contig116693_1_1, L_digitata_M_contig20818_1_1, L_digitata_M_contig147644_1_1, L_digitata_M_contig114261_1_1, L_digitata_M_contig7589_1_1, L_digitata_M_contig37386_1_1, L_digitata_M_contig22235_2_1, L_digitata_M_contig2411_1_1, L_digitata_M_contig7589_2_1, L_digitata_M_contig54254_1_1, L_digitata_M_contig62771_2_1, L_digitata_M_contig2576_1_1, L_digitata_M_contig90675_2_1, L_digitata_M_contig99529_1_1, L_digitata_M_contig99264_1_1, L_digitata_M_contig143024_1_1, L_digitata_M_contig116715_1_1, L_digitata_M_contig123183_1_1, L_digitata_M_contig117803_2_1, L_digitata_M_contig145804_2_1, L_digitata_M_contig97226_1_1, L_digitata_M_contig55192_2_1, L_digitata_M_contig6313_1_1, L_digitata_M_contig3682_5_1, L_digitata_M_contig10448_3_1, L_digitata_M_contig142936_1_1, L_digitata_M_contig68402_1_1, L_digitata_M_contig141759_1_1, L_digitata_M_contig2019_1_3, L_digitata_M_contig3245_1_1, L_digitata_M_contig3743_2_1, L_digitata_M_contig23582_1_1, L_digitata_M_contig108895_1_1, L_digitata_M_contig122043_1_1, L_digitata_M_contig3216_8_1, L_digitata_M_contig114451_1_1, L_digitata_M_contig105625_1_1, L_digitata_M_contig7837_1_1, L_digitata_M_contig103382_1_1, L_digitata_M_contig90675_1_1, L_digitata_M_contig21193_1_2, L_digitata_M_contig28007_1_1, L_digitata_M_contig153714_1_1, L_digitata_M_contig4683_8_1, L_digitata_M_contig32144_1_1, L_digitata_M_contig26650_1_1, L_digitata_M_contig46566_1_1, L_digitata_M_contig43883_1_1, L_digitata_M_contig36930_1_2, L_digitata_M_contig142538_1_1, L_digitata_M_contig118356_2_1, L_digitata_M_contig142203_1_1, L_digitata_M_contig150739_1_1, L_digitata_M_contig29830_1_1, L_digitata_M_contig52855_1_1, L_digitata_M_contig14592_6_1, L_digitata_M_contig14592_8_1, L_digitata_M_contig151505_1_1, L_digitata_M_contig93414_1_1, L_digitata_M_contig79275_1_1, L_digitata_M_contig58701_3_1, L_digitata_M_contig42654_2_1, L_digitata_M_contig73958_2_1, L_digitata_M_contig87425_1_1, L_digitata_M_contig104102_1_1, L_digitata_M_contig114658_2_1, L_digitata_M_contig75527_1_1, L_digitata_M_contig13948_4_1, L_digitata_M_contig36518_1_1, L_digitata_M_contig154741_2_1, L_digitata_M_contig147216_1_1, L_digitata_M_contig117806_2_1, L_digitata_M_contig3620_6_1, L_digitata_M_contig56407_1_2, L_digitata_M_contig99141_1_1, L_digitata_M_contig3476_1_1, L_digitata_M_contig118253_1_1, L_digitata_M_contig51090_1_1, L_digitata_M_contig2836_1_1, L_digitata_M_contig8397_1_1